Glycolysis in Agrococcus jenensis

Class: Carbohydrate degradation. Proteins placed by automatic annotation (unreviewed entries).

Sub-pathway: D-glyceraldehyde 3-phosphate and glycerone phosphate from D-glucose
Step 3 of 4: 6-phosphofructokinase (EC 2.7.1.11). Genes: pfkA (EDD26_2809, A0A3N2AWJ8)
  beta-D-fructose 6-phosphate + ATP = beta-D-fructose 1,6-bisphosphate + ADP + H(+) [RHEA:16109]
Step 4 of 4: fructose-bisphosphate aldolase (EC 4.1.2.13). Genes: EDD26_1720 (A0A3N2ATU6)
  beta-D-fructose 1,6-bisphosphate = D-glyceraldehyde 3-phosphate + dihydroxyacetone phosphate [RHEA:14729]

Sub-pathway: D-glyceraldehyde 3-phosphate from glycerone phosphate
Step 1 of 1: triose-phosphate isomerase (EC 5.3.1.1). Genes: EDD26_1723 (A0A3N2ATI1), tpiA (EDD26_2408, A0A3N2AVL8)
  D-glyceraldehyde 3-phosphate = dihydroxyacetone phosphate [RHEA:18585]

Sub-pathway: pyruvate from D-glyceraldehyde 3-phosphate
Step 2 of 5: phosphoglycerate kinase (EC 2.7.2.3). Genes: pgk (EDD26_2409, A0A3N2AVF1)
  (2R)-3-phosphoglycerate + ATP = (2R)-3-phospho-glyceroyl phosphate + ADP [RHEA:14801]
Step 3 of 5: phosphoglycerate mutase (2,3-diphosphoglycerate-dependent) (EC 5.4.2.11); phosphoglycerate mutase (2,3-diphosphoglycerate-independent) (EC 5.4.2.12). Genes: gpmA (EDD26_1560, A0A3N2ATT4)
  (2R)-2-phosphoglycerate = (2R)-3-phosphoglycerate [RHEA:15901]
Step 4 of 5: phosphopyruvate hydratase (EC 4.2.1.11). Genes: eno (EDD26_0197, A0A3N2APE3)
  (2R)-2-phosphoglycerate = phosphoenolpyruvate + H2O [RHEA:10164]
Step 5 of 5: pyruvate kinase (EC 2.7.1.40). Genes: EDD26_2440 (A0A3N2AVI6)
  pyruvate + ATP = phosphoenolpyruvate + ADP + H(+) [RHEA:18157]
